A KEGG organism pathway
Organism: Pseudomonas berkeleyensis MSPm1
Projected from a reference pathway through KEGG orthologs, so not all of it need apply to this organism.
Only part of this genome's gene assignments is listed here.

## Reaction sequence 1 (genes listed for only part of it)
Step 1: D-Fructose 6-phosphate => D-Glucosamine 6-phosphate. Reaction R00768.
Step 2: D-Glucosamine 6-phosphate <=> alpha-D-Glucosamine 1-phosphate. Reaction R02060.
Step 3: alpha-D-Glucosamine 1-phosphate => N-Acetyl-alpha-D-glucosamine 1-phosphate. Acetyl-CoA + alpha-D-Glucosamine 1-phosphate <=> CoA + N-Acetyl-alpha-D-glucosamine 1-phosphate (R05332, EC 2.3.1.157). Catalysed by bifunctional UDP-N-acetylglucosamine pyrophosphorylase / glucosamine-1-phosphate N-acetyltransferase: glmU (HS968_26165).
Step 4: N-Acetyl-alpha-D-glucosamine 1-phosphate => UDP-N-acetyl-alpha-D-glucosamine. UTP + N-Acetyl-alpha-D-glucosamine 1-phosphate <=> Diphosphate + UDP-N-acetyl-alpha-D-glucosamine (R00416, EC 2.7.7.23). Catalysed by bifunctional UDP-N-acetylglucosamine pyrophosphorylase / glucosamine-1-phosphate N-acetyltransferase: glmU.

Name of this pathway: Amino sugar and nucleotide sugar metabolism - Pseudomonas berkeleyensis MSPm1
KEGG pathway pber00520
Class: Metabolism > Glycan biosynthesis and metabolism

## Modules complete in this genome
- UDP-GlcNAc biosynthesis, prokaryotes, Fru-6P => UDP-GlcNAc (M00909)
- UDP-MurNAc biosynthesis, Fru-6P => UDP-MurNAc (M00995)
